Protein lipoylation via endogenous pathway in Thalassovita gelatinovora

Class: Protein modification. Proteins placed by automatic annotation (unreviewed entries).

Sub-pathway: protein N(6)-(lipoyl)lysine from octanoyl-[acyl-carrier-protein]
Step 1 of 2: lipoyl(octanoyl) transferase (EC 2.3.1.181). Genes: lipB (TG4357_00947, A0A0P1F883)
  octanoyl-[ACP] + L-lysyl-[protein] = N(6)-octanoyl-L-lysyl-[protein] + holo-[ACP] + H(+) [RHEA:17665]
Step 2 of 2: lipoyl synthase (EC 2.8.1.8). Genes: lipA (TG4357_00166, A0A0N7LU53)
  [[Fe-S] cluster scaffold protein carrying a second [4Fe-4S](2+) cluster] + N(6)-octanoyl-L-lysyl-[protein] + 2 oxidized [2Fe-2S]-[ferredoxin] + 2 S-adenosyl-L-methionine + 4 H(+) = [[Fe-S] cluster scaffold protein] + N(6)-[(R)-dihydrolipoyl]-L-lysyl-[protein] + 4 Fe(3+) + 2 hydrogen sulfide + 2 5'-deoxyadenosine + 2 L-methionine + 2 reduced [2Fe-2S]-[ferredoxin] [RHEA:16585]
